EMBL GEMs Xanthomonas campestris pv campestris str ATCC 33913: Vitamins and Cofactor Biosynthesis
Organism: Xanthomonas campestris pv campestris str ATCC 33913
6 reactions and 4 genes.
The model file names no subsystems; reactions are grouped by the subsystem or pathway that their identifiers have in BiGG, VMH, KEGG or MetaCyc, so a group may be only a fragment of its pathway.

1. Acyl Carrier Protein Synthase, EC 3.6.1.-
   CoA + H2O -> 2 H+ + Pantetheine 4'-phosphate + Adenosine 3',5'-bisphosphate  (cytosol)
   Genes: NP_636907.1

2. Hydroxymethylpyrimidine kinase (CTP)
   4-Amino-5-hydroxymethyl-2-methylpyrimidine + CTP -> 4-Amino-2-methyl-5-phosphomethylpyrimidine + CDP + H+  (cytosol)
   Genes: NP_637102.1

3. Hydroxymethylpyrimidine kinase (UTP)
   4-Amino-5-hydroxymethyl-2-methylpyrimidine + UTP -> 4-Amino-2-methyl-5-phosphomethylpyrimidine + H+ + UDP  (cytosol)
   Genes: NP_637102.1

4. Hydroxymethylpyrimidine kinase (GTP)
   4-Amino-5-hydroxymethyl-2-methylpyrimidine + GTP -> 4-Amino-2-methyl-5-phosphomethylpyrimidine + GDP + H+  (cytosol)
   Genes: NP_637102.1

5. 2C-methyl-D-erythritol 2,4 cyclodiphosphate dehydratase
   2-C-methyl-D-erythritol 2,4-cyclodiphosphate + H+ + Ferredoxin (reduced form 4:2) -> 1-hydroxy-2-methyl-2-(E)-butenyl 4-diphosphate + H2O + Ferredoxin (oxidized form 4:2)  (cytosol)
   Genes: NP_637147.1

6. Phosphopantothenate-cysteine ligase, EC 6.3.2.5
   D-4'-Phosphopantothenate + CTP + L-Cysteine -> N-((R)-4-Phosphopantothenoyl)-L-cysteine + CDP + H+ + Phosphate  (cytosol)
   Genes: NP_639199.1